Organism: Chlamydomonas reinhardtii
Source: ChlamyCyc 9.0 (computationally predicted pathway/genome database)

Steps:
1. chlorophyll a + H2O => H+ + chlorophyllide a + phytol (EC 3.1.1.14)
   enzyme: chlorophyllase, encoded by CHL1; evidence: author statement
2. chlorophyllide a + 2 H+ => pheophorbide a + Mg2+ (EC 4.99.1.10)
   no enzyme is linked to this step in the database
3. pheophorbide a => pyropheophorbide a
   enzyme: pheophorbide demethoxycarbonylase, encoded by PDC; inhibited by N-ethylmaleimide; Km pheophorbide a 283 µM; evidence: experimental, PMID 16228561, 11382812

Genes (2): CHL1, PDC

The pathway described above is: chlorophyll a degradation III

Identifier: PWY-7164
Pathway class: Chlorophyll a Degradation
Linked pathways: chlorophyll a -> chlorophyll a biosynthesis I
Evidence: experimental
References: PMID 16228561

Summary:
General Background

Chlorophyll degradation, corresponding to the loss of green color, is an integral part of leaf senescence and fruit ripening [PMID 16113212, 15012204, 10767575, 12675736, 16669755] in land plants. In those species, chlorophyll degradation may follow one of two routes, likely depending on the physiogical context in which it occurs. In chlorophyll a degradation I, pheophorbide a is broken down to pyropheophorbide a via a two-step reaction 3.1.1.82 catalyzed by an enzyme known as phenophorbidase [PMID 16228561]. 

In contrast, green algae use the same initial reactions to break down chlorophyll a, but a distinct type of enzyme, called pheophorbide demethoxycarbonylase (PDC), catalyzes the breakdown of pheophorbide a [PMID 16228561].

About This Pathway

One of the first step in this route of chlorophyll degradation is dephytylation, or removal of the phytol moiety of the compound. This step is catalyzed by chlorophyllases which have been described in several plants species (for review see [PMID 16448336]) and acts primarily on chlorophyll a.

The second enzyme of the pathway, Mg dechelatase, remains elusive. This enzyme catalyzes the release of Mg2+ from chlorophyllide a in exchange from two protons to form pheophorbide a. Since the purification of the protein has been unsuccessful and has led to the detection of a low-molecular-weight compound rather than a protein, the removal of Mg2+ from chlorophyllide a has been postulated to be performed by a 'Mg-dechelating substance', or MCS. It is uncertain whether MCS represents an active cofactor of Mg-dechelatase. The structure of either Mg-dechelatase or MCS remains to be determined [PMID 16448336].

The final step in this pathway is catalyzed by a class of enzymes only detected in algae to date. The exact product(s) of the pheophorbide demethoxycarbonylase (PDC) enzyme have not been identified, but there is experimental evidence of PDC activity in Chlamydomonas reinhardtii [PMID 16228561].
